A KEGG organism pathway
Organism: Parageobacillus toebii NBRC 107807 (Prokaryotes > Bacteria > Bacilli > Parageobacillus)
The steps and any description are KEGG's general ones. This genome's genes are matched to them by orthology.

## Reaction sequence 1 (genes listed for only part of it)
Step 1: GTP => Formamidopyrimidine nucleoside triphosphate. GTP + H2O <=> Formamidopyrimidine nucleoside triphosphate (R00428, EC 3.5.4.16). Catalysed by GTP cyclohydrolase IA: folE (DER53_15610).
Step 2: Formamidopyrimidine nucleoside triphosphate => 2,5-Diaminopyrimidine nucleoside triphosphate. Formamidopyrimidine nucleoside triphosphate + H2O <=> 2,5-Diaminopyrimidine nucleoside triphosphate + Formate (R05046, EC 3.5.4.16). Catalysed by GTP cyclohydrolase IA: folE.
Step 3: 2,5-Diaminopyrimidine nucleoside triphosphate <=> 2,5-Diamino-6-(5'-triphosphoryl-3',4'-trihydroxy-2'-oxopentyl)-amino-4-oxopyrimidine (R05048, EC 3.5.4.16). Catalysed by GTP cyclohydrolase IA: folE.
Step 4: 2,5-Diamino-6-(5'-triphosphoryl-3',4'-trihydroxy-2'-oxopentyl)-amino-4-oxopyrimidine => 7,8-Dihydroneopterin 3'-triphosphate. 7,8-Dihydroneopterin 3'-triphosphate + H2O <=> 2,5-Diamino-6-(5'-triphosphoryl-3',4'-trihydroxy-2'-oxopentyl)-amino-4-oxopyrimidine (R04639, EC 3.5.4.16). Catalysed by GTP cyclohydrolase IA: folE.
Step 5: 7,8-Dihydroneopterin 3'-triphosphate => Dihydroneopterin phosphate. Reaction R04638. No gene is listed for this step.
Step 6: Dihydroneopterin phosphate => 7,8-Dihydroneopterin. Reaction R04621. No gene is listed for this step.
Alternative to steps 5-6: 7,8-Dihydroneopterin 3'-triphosphate => 7,8-Dihydroneopterin. 7,8-Dihydroneopterin 3'-triphosphate + 3 H2O <=> 7,8-Dihydroneopterin + 3 Orthophosphate (R04620, EC 3.1.3.1). Catalysed by alkaline phosphatase: DER53_11975.
Step 7: 7,8-Dihydroneopterin => 6-(Hydroxymethyl)-7,8-dihydropterin. 7,8-Dihydroneopterin <=> Glycolaldehyde + 6-(Hydroxymethyl)-7,8-dihydropterin (R03504, EC 4.1.2.25). Catalysed by 7,8-dihydroneopterin aldolase/epimerase/oxygenase: folB (DER53_05065).
Step 8: 6-(Hydroxymethyl)-7,8-dihydropterin => 6-Hydroxymethyl-7,8-dihydropterin diphosphate. ATP + 6-(Hydroxymethyl)-7,8-dihydropterin <=> AMP + 6-Hydroxymethyl-7,8-dihydropterin diphosphate (R03503, EC 2.7.6.3). Catalysed by 2-amino-4-hydroxy-6-hydroxymethyldihydropteridine diphosphokinase: folK (DER53_05070).
Step 9: From the product of step 7: 6-(Hydroxymethyl)-7,8-dihydropterin => Dihydropteroate. 6-(Hydroxymethyl)-7,8-dihydropterin + 4-Aminobenzoate <=> Dihydropteroate + H2O (R03066, EC 2.5.1.15). Catalysed by dihydropteroate synthase: folP (DER53_05060).
Step 10: From the product of step 8: 6-Hydroxymethyl-7,8-dihydropterin diphosphate => Dihydropteroate. 6-Hydroxymethyl-7,8-dihydropterin diphosphate + 4-Aminobenzoate <=> Diphosphate + Dihydropteroate (R03067, EC 2.5.1.15). Catalysed by dihydropteroate synthase: folP.
Step 11: Dihydropteroate => Dihydrofolate. ATP + Dihydropteroate + L-Glutamate <=> ADP + Orthophosphate + Dihydrofolate (R02237, EC 6.3.2.12, 6.3.2.17). Catalysed by dihydrofolate synthase / folylpolyglutamate synthase: DER53_00740.
Step 12: Dihydrofolate <=> Tetrahydrofolate. Tetrahydrofolate + NAD+ <=> Dihydrofolate + NADH + H+ (R00936, EC 1.5.1.3). Catalysed by dihydrofolate reductase: DER53_12485. Alternatively: Tetrahydrofolate + NADP+ <=> Dihydrofolate + NADPH + H+ (R00939, EC 1.5.1.3). Catalysed by dihydrofolate reductase: DER53_12485.

## Reaction sequence 2 (genes listed for only part of it)
Step 1: GTP => Formamidopyrimidine nucleoside triphosphate. Reaction R00428 (folE), as in step 1 of reaction sequence 1.
Step 2: Formamidopyrimidine nucleoside triphosphate => 2,5-Diaminopyrimidine nucleoside triphosphate. Reaction R05046 (folE), as in step 2 of reaction sequence 1.
Step 3: 2,5-Diaminopyrimidine nucleoside triphosphate => 2,5-Diamino-6-(5'-triphosphoryl-3',4'-trihydroxy-2'-oxopentyl)-amino-4-oxopyrimidine. Reaction R05048 (folE), as in step 3 of reaction sequence 1.
Step 4: 2,5-Diamino-6-(5'-triphosphoryl-3',4'-trihydroxy-2'-oxopentyl)-amino-4-oxopyrimidine => 7,8-Dihydroneopterin 3'-triphosphate. Reaction R04639 (folE), as in step 4 of reaction sequence 1.
Step 5: 7,8-Dihydroneopterin 3'-triphosphate => 6-Carboxy-5,6,7,8-tetrahydropterin. 7,8-Dihydroneopterin 3'-triphosphate + H2O <=> 6-Carboxy-5,6,7,8-tetrahydropterin + Acetaldehyde + Triphosphate (R09959, EC 4.1.2.50). Catalysed by 6-pyruvoyltetrahydropterin/6-carboxytetrahydropterin synthase: queD (DER53_09040).
Step 6: 6-Carboxy-5,6,7,8-tetrahydropterin => 7-Carboxy-7-carbaguanine. 6-Carboxy-5,6,7,8-tetrahydropterin <=> 7-Carboxy-7-carbaguanine + Ammonia (R10002, EC 4.3.99.3). Catalysed by 7-carboxy-7-deazaguanine synthase: queE (DER53_09045).
Step 7: 7-Carboxy-7-carbaguanine => 7-Cyano-7-carbaguanine. 2 ATP + Ammonia + 7-Carboxy-7-carbaguanine <=> 2 AMP + 2 Diphosphate + 7-Cyano-7-carbaguanine (R09978, EC 6.3.4.20). Catalysed by 7-cyano-7-deazaguanine synthase: queC (DER53_09035).
Step 8: 7-Cyano-7-carbaguanine => 7-Aminomethyl-7-carbaguanine. Reaction R07605. No gene is listed for this step.

## Reaction sequence 3 (genes listed for only part of it)
Step 1: GTP => (8S)-3',8-Cyclo-7,8-dihydroguanosine 5'-triphosphate. GTP + S-Adenosyl-L-methionine + Reduced acceptor <=> (8S)-3',8-Cyclo-7,8-dihydroguanosine 5'-triphosphate + 5'-Deoxyadenosine + L-Methionine + Acceptor (R09394, EC 4.1.99.22). Catalysed by GTP 3',8-cyclase: moaA (DER53_08310), moaA (DER53_11300).
Step 2: (8S)-3',8-Cyclo-7,8-dihydroguanosine 5'-triphosphate => Precursor Z. Reaction R11372. No gene is listed for this step.
Step 3: Precursor Z => Molybdopterin. Precursor Z + 2 Thiocarboxy-[sulfur-carrier protein] <=> Molybdopterin + 2 Sulfur-carrier protein (R09395, EC 2.8.1.12). Catalysed by molybdopterin synthase catalytic subunit: DER53_08330, DER53_11295.
Step 4: Molybdopterin => Adenylated molybdopterin. ATP + Molybdopterin <=> Diphosphate + Adenylated molybdopterin (R09726, EC 2.7.7.75). Catalysed by molybdopterin adenylyltransferase: DER53_01365; molybdopterin adenylyltransferase: DER53_12730.
Step 5: Adenylated molybdopterin => Molybdoenzyme molybdenum cofactor. Adenylated molybdopterin + Molybdate <=> Molybdoenzyme molybdenum cofactor + AMP + H2O (R09735, EC 2.10.1.1). Catalysed by molybdopterin molybdotransferase: DER53_08320, DER53_12735.

## Further reactions
GTP => 2,5-Diamino-6-(5-phospho-D-ribosylamino)pyrimidin-4(3H)-one. GTP + 4 H2O <=> Formate + 2,5-Diamino-6-(5-phospho-D-ribosylamino)pyrimidin-4(3H)-one + 2 Orthophosphate (R00425, EC 3.5.4.25). Catalysed by 3,4-dihydroxy 2-butanone 4-phosphate synthase / GTP cyclohydrolase II: DER53_16010.
7,8-Dihydroneopterin 3'-triphosphate => 6-Pyruvoyltetrahydropterin. 7,8-Dihydroneopterin 3'-triphosphate <=> 6-Pyruvoyltetrahydropterin + Triphosphate (R04286, EC 4.2.3.12). Catalysed by 6-pyruvoyltetrahydropterin/6-carboxytetrahydropterin synthase: queD.
7,8-Dihydroneopterin => 7,8-Dihydroxanthopterin. 7,8-Dihydroneopterin + Oxygen <=> 7,8-Dihydroxanthopterin + Formate + Glycolaldehyde (R11037, EC 1.13.11.81). Catalysed by 7,8-dihydroneopterin aldolase/epimerase/oxygenase: folB.
7,8-Dihydroneopterin <=> 7,8-Dihydromonapterin (R11073, EC 5.1.99.8). Catalysed by 7,8-dihydroneopterin aldolase/epimerase/oxygenase: folB.
Dihydrofolate <=> Folate. Dihydrofolate + NAD+ <=> Folate + NADH + H+ (R02235, EC 1.5.1.3). Catalysed by dihydrofolate reductase: DER53_12485.
Folate => Tetrahydrofolate. Tetrahydrofolate + 2 NAD+ <=> Folate + 2 NADH + 2 H+ (R00937, EC 1.5.1.3). Catalysed by dihydrofolate reductase: DER53_12485.
Tetrahydrofolate <=> THF-L-glutamate. ATP + Tetrahydrofolate + L-Glutamate <=> ADP + Orthophosphate + THF-L-glutamate (R00942, EC 6.3.2.17). Catalysed by dihydrofolate synthase / folylpolyglutamate synthase: DER53_00740.
Folate => Tetrahydrofolate. Tetrahydrofolate + 2 NADP+ <=> Folate + 2 NADPH + 2 H+ (R00940, EC 1.5.1.3). Catalysed by dihydrofolate reductase: DER53_12485.
Dihydrofolate <=> Folate. Dihydrofolate + NADP+ <=> Folate + NADPH + H+ (R02236, EC 1.5.1.3). Catalysed by dihydrofolate reductase: DER53_12485.
4a-Hydroxytetrahydrobiopterin => Dihydrobiopterin. 4a-Hydroxytetrahydrobiopterin <=> Dihydrobiopterin + H2O (R04734, EC 4.2.1.96). Catalysed by 4a-hydroxytetrahydrobiopterin dehydratase: DER53_11595.
7,8-Dihydrobiopterin => Tetrahydrobiopterin. Tetrahydrobiopterin + NADP+ <=> 7,8-Dihydrobiopterin + NADPH + H+ (R11765, EC 1.5.1.3). Catalysed by dihydrofolate reductase: DER53_12485.
Molybdoenzyme molybdenum cofactor => Guanylyl molybdenum cofactor. Molybdoenzyme molybdenum cofactor + GTP <=> Guanylyl molybdenum cofactor + Diphosphate (R11581, EC 2.7.7.77). Catalysed by molybdenum cofactor guanylyltransferase: DER53_08250.
Molybdoenzyme molybdenum cofactor => Cytidylyl molybdenum cofactor. Molybdoenzyme molybdenum cofactor + CTP <=> Cytidylyl molybdenum cofactor + Diphosphate (R11582, EC 2.7.7.76). Catalysed by molybdenum cofactor cytidylyltransferase: DER53_12725.
4-Amino-4-deoxychorismate => 4-Aminobenzoate. 4-Amino-4-deoxychorismate <=> 4-Aminobenzoate + Pyruvate (R05553, EC 4.1.3.38). Catalysed by 4-amino-4-deoxychorismate lyase: pabC (DER53_05055).
Chorismate => 4-Amino-4-deoxychorismate. Chorismate + 2 L-Glutamine + H2O <=> 4-Amino-4-deoxychorismate + 2 L-Glutamate + Ammonia (R12939, EC 2.6.1.123). Catalysed by 4-amino-4-deoxychorismate synthase (2-amino-4-deoxychorismate-forming) component II: pabA (DER53_05050); 4-amino-4-deoxychorismate synthase (2-amino-4-deoxychorismate-forming) component I: trpE (DER53_05045).
THF-polyglutamate <=> THF-polyglutamate. ATP + THF-polyglutamate(n) + L-Glutamate <=> ADP + Orthophosphate + THF-polyglutamate(n+1) (R04241, EC 6.3.2.17). Catalysed by dihydrofolate synthase / folylpolyglutamate synthase: DER53_00740.

The pathway described above: Folate biosynthesis - Parageobacillus toebii NBRC 107807
KEGG pathway ptb00790
Class: Metabolism > Metabolism of cofactors and vitamins

## Modules complete in this genome
Tetrahydrofolate biosynthesis, GTP => THF (M00126)
